Protein export - Gimesia panareensis
KEGG pathway gpn03060
Organism: Gimesia panareensis (Prokaryotes > Bacteria > Planctomycetota > Gimesia)
Genes are placed on KEGG's reference pathway by orthology. The organism may not use every step.
Class: Genetic Information Processing > Folding, sorting and degradation

[Genes]
arsA (Pan110_46520): Arsenical pump-driving ATPase [K01551; EC 7.3.2.7, 7.3.-.-]
Pan110_20100: preprotein translocase subunit SecA [K03070; EC 7.4.2.8]
Pan110_39830: preprotein translocase subunit SecA [K03070; EC 7.4.2.8]
Pan110_42100: preprotein translocase subunit SecA [K03070; EC 7.4.2.8]
Pan110_60260: preprotein translocase subunit SecA [K03070; EC 7.4.2.8]
secY (Pan110_56860): preprotein translocase subunit SecY [K03076]
lspA (Pan110_39240): Lipoprotein signal peptidase [K03101; EC 3.4.23.36]
ffh (Pan110_30580): Signal recognition particle protein [K03106; EC 3.6.5.4]
ftsY (Pan110_33010): fused signal recognition particle receptor [K03110]
tatC2 (Pan110_04710): sec-independent protein translocase protein TatC [K03118]
yidC (Pan110_26620): YidC/Oxa1 family membrane protein insertase [K03217]
